Menaquinone biosynthesis in Phytopseudomonas flavescens

Class: Quinol/quinone metabolism. Proteins placed by automatic annotation (unreviewed entries).

Sub-pathway: menaquinol from 1,4-dihydroxy-2-naphthoate
Step 2 of 2: demethylmenaquinone methyltransferase (EC 2.1.1.163); 2-methoxy-6-polyprenyl-1,4-benzoquinol methylase (EC 2.1.1.201). Genes: ubiE (FHR27_003854, A0A7Z0BRT4)
  a 2-demethylmenaquinol + S-adenosyl-L-methionine = a menaquinol + S-adenosyl-L-homocysteine + H(+) [RHEA:42640]
  a 2-methoxy-6-(all-trans-polyprenyl)benzene-1,4-diol + S-adenosyl-L-methionine = a 5-methoxy-2-methyl-3-(all-trans-polyprenyl)benzene-1,4-diol + S-adenosyl-L-homocysteine + H(+) [RHEA:28286]
